A KEGG organism pathway
Organism: Neobacillus niacini (Prokaryotes > Bacteria > Bacilli > Neobacillus)
Genes are placed on KEGG's reference pathway by orthology. The organism may not use every step.
Only part of this genome's gene assignments is listed here.

Reactions
  2-Deoxy-5-keto-D-gluconic acid => 2-Deoxy-5-keto-D-gluconic acid 6-phosphate. 2-Deoxy-5-keto-D-gluconic acid + ATP <=> 2-Deoxy-5-keto-D-gluconic acid 6-phosphate + ADP (R05661, EC 2.7.1.92). Catalysed by 5-dehydro-2-deoxygluconokinase: iolC (ACN6MT_06755).
  Glycerone phosphate => D-Glyceraldehyde 3-phosphate. D-Glyceraldehyde 3-phosphate <=> Glycerone phosphate (R01015, EC 5.3.1.1). Catalysed by triosephosphate isomerase (TIM): tpiA (ACN6MT_09575).

Name of this pathway: Inositol phosphate metabolism - Neobacillus niacini
KEGG pathway nna00562
Class: Metabolism > Carbohydrate metabolism
